Organism: Carica papaya
Source: MapMan bin assignment (PLAZA 5.0)

Genes assigned to this bin (3):
- Cpa.g.c33833
- Cpa.g.sc92.56
- Cpa.g.sc676.1

MapMan bin: Solute transport > channels > MIP family > small basic intrinsic protein (SIP)
Identifier: 24.3.1.4
Parent bin: Solute transport > channels > MIP family
